Organism: Spirodela polyrhiza
Source: MapMan bin assignment (MapMan store resource 545)

Genes assigned to this bin (11):
spipo0g0182200, spipo5g0029700, spipo24g0002200, spipo8g0056900, spipo10g0016200, spipo11g0017600, spipo6g0050000, spipo3g0109000, spipo3g0024000, spipo0g0178500, spipo19g0017000

MapMan bin: RNA biosynthesis > transcriptional regulation > Homeobox  transcription factor superfamily > transcription factor (KNOX)
Identifier: 15.5.3.4
Parent bin: RNA biosynthesis > transcriptional regulation > Homeobox  transcription factor superfamily
